Ligases: forming carbon-nitrogen bonds (EC 6.3) in the metabolic network maranas_iMA945 of Salmonella typhimurium (strain LT2 / SGSC1412 / ATCC 700720)

- Glutathione synthetase (GTHS): gamma-L-glutamyl-L-cysteine + ATP + glycine => ADP + H(+) + glutathione + phosphate [cytoplasm]. Genes: gshB. EC 6.3.2.3
- Phosphoribosylaminoimidazole synthase (PRAIS): 2-formamido-N(1)-(5-O-phospho-beta-D-ribosyl)acetamidine + ATP => 5-amino-1-(5-phospho-beta-D-ribosyl)imidazole + ADP + H(+) + phosphate [cytoplasm]. Genes: purM. EC 6.3.3.1
- Phosphoribosylaminoimidazole carboxylase (AIRC2): hydrogencarbonate + 5-amino-1-(5-phospho-beta-D-ribosyl)imidazole + ATP => ADP + 2 H(+) + 5-carboxyamino-1-(5-phospho-D-ribosyl)imidazole + phosphate [cytoplasm]. Genes: purK. EC 6.3.4.18
- UDP-N-acetylmuramoyl-L-alanyl-D-glutamyl-meso-2,6-diaminopimeloyl-D-alanyl-D-alanine synthetase (UGMDDS): D-alanyl-D-alanine + ATP + UDP-N-acetyl-alpha-D-muramoyl-L-alanyl-gamma-D-glutamyl-meso-2,6-diaminopimelate => ADP + H(+) + UDP-N-acetyl-alpha-D-muramoyl-L-alanyl-gamma-D-glutamyl-meso-2,6-diaminopimeloyl-D-alanyl-D-alanine + phosphate [cytoplasm]. Genes: murF. EC 6.3.2.10
- GAR transformylase-T (GART): N(1)-(5-phospho-beta-D-ribosyl)glycinamide + ATP + formate => N(2)-formyl-N(1)-(5-phospho-beta-D-ribosyl)glycinamide + ADP + H(+) + phosphate [cytoplasm]. Genes: purT. EC 6.3.1.21
- NAD synthase (nh3) (NADS1): deamido-NAD(+) + ATP + NH4(+) => diphosphate + NAD(+) + AMP + H(+) [cytoplasm]. Genes: nadE. EC 6.3.1.5
- Nicotinic acid mononucleotide pyrophosphorylase (NAMNPP): 5-phospho-alpha-D-ribose 1-diphosphate + ATP + nicotinate + H2O => nicotinate beta-D-ribonucleotide + ADP + diphosphate + phosphate [cytoplasm]. Genes: pncB. EC 6.3.4.21
- Phosphoribosylglycinamide synthase (PRAGSr): N(1)-(5-phospho-beta-D-ribosyl)glycinamide + ADP + H(+) + phosphate <=> 5-phospho-beta-D-ribosylamine + ATP + glycine [cytoplasm]. Genes: purD. EC 6.3.4.13
- UDP-N-acetylmuramate:L-alanyl-gamma-D-glutamyl-meso-diaminopimelate ligase (UM3PL): UDP-N-acetyl-alpha-D-muramate + L-alanyl-gamma-D-glutamyl-meso-2,6-diaminoheptanedioate + ATP => ADP + UDP-N-acetyl-alpha-D-muramoyl-L-alanyl-gamma-D-glutamyl-meso-2,6-diaminopimelate + 2 H(+) + phosphate [cytoplasm]. Genes: mpl. EC 6.3.2.45
- Glutathionylspermidine synthetase (GSPMDS): spermidine + ATP + glutathione => ADP + glutathionylspermidine + H(+) + phosphate [cytoplasm]. Genes: yjfC. EC 6.3.1.8
- Dethiobiotin synthase (DBTS): (7R,8S)-7,8-diammoniononanoate + ATP + CO2 => (4R,5S)-dethiobiotin + ADP + 3 H(+) + phosphate [cytoplasm]. Genes: bioD. EC 6.3.3.3
